Organism: Zea mays
Source: MapMan bin assignment (PLAZA 5.0)

Genes assigned to this bin (4):
LOC100382571, LOC103629705, Zm00001eb234320, LOC103638729

MapMan bin: Protein modification > lipidation > Cys-linked S-acylation > protein S-acyltransferase
Identifier: 18.3.3.1
Parent bin: Protein modification > lipidation > Cys-linked S-acylation
